# Protein degradation > 26S proteasome > regulatory particle > non-ATPase subunits > RPN7 regulatory component

Organism: Chondrus crispus
Source: MapMan bin assignment (Mercator4 X4, Ensembl Plants 39)

Genes assigned to this bin (1):
- CHC_T00008527001 (hypothetical protein)

Identifier: 19.2.2.2.6
Parent bin: Protein degradation > 26S proteasome > regulatory particle > non-ATPase subunits
